Organism: Shimwellia blattae DSM 4481 NBRC 105725, genome GCF_000262305.1 (Gammaproteobacteria); 8 of 12 orthologous groups of one pathway present.

- AtpA, FoF1-type ATP synthase, alpha subunit (COG0056; EC 7.1.2.2): EBL_RS19270 (WP_002443666.1, 513 aa)
  ATP + H2O + 4 H(+)(in) = ADP + phosphate + 5 H(+)(out)
- AtpD, FoF1-type ATP synthase, beta subunit (COG0055; EC 7.1.2.2): EBL_RS19280 (WP_002443671.1, 460 aa)
  ATP + H2O + 4 H(+)(in) = ADP + phosphate + 5 H(+)(out)
- AtpG, FoF1-type ATP synthase, gamma subunit (COG0224; EC 7.1.2.2): EBL_RS19275 (WP_002443668.1, 287 aa)
  ATP + H2O + 4 H(+)(in) = ADP + phosphate + 5 H(+)(out)
- AtpH, FoF1-type ATP synthase, delta subunit (COG0712; EC 7.1.2.2): EBL_RS19265 (WP_002443664.1, 177 aa)
  ATP + H2O + 4 H(+)(in) = ADP + phosphate + 5 H(+)(out)
- AtpC, FoF1-type ATP synthase, epsilon subunit (COG0355; EC 7.1.2.2): EBL_RS19285 (WP_002443672.1, 139 aa)
  ATP + H2O + 4 H(+)(in) = ADP + phosphate + 5 H(+)(out)
- AtpB, FoF1-type ATP synthase, membrane subunit a (COG0356; EC 7.1.2.2): EBL_RS19250 (WP_002443660.1, 272 aa)
  ATP + H2O + 4 H(+)(in) = ADP + phosphate + 5 H(+)(out)
- AtpF, FoF1-type ATP synthase, membrane subunit b or b' (COG0711; EC 7.1.2.2): EBL_RS19260 (WP_002443663.1, 156 aa)
  ATP + H2O + 4 H(+)(in) = ADP + phosphate + 5 H(+)(out)
- AtpI, FoF1-type ATP synthase accessory protein AtpI (COG3312; EC 7.1.2.2): EBL_RS19245 (WP_002443658.1, 126 aa)
  ATP + H2O + 4 H(+)(in) = ADP + phosphate + 5 H(+)(out)
Not found in this genome: AtpE (COG0636), AtpZ (COG5336), Atp1 (COG5756), AtpR (COG5757)

Pathway or system: FoF1-type ATP synthase.
